# Oxidative phosphorylation - Pannonibacter phragmitetus
KEGG pathway pphr00190
Organism: Pannonibacter phragmitetus (Prokaryotes > Bacteria > Alphaproteobacteria > Pannonibacter)
Genes are placed on KEGG's reference pathway by orthology. The organism may not use every step.
Class: Metabolism > Energy metabolism

## Reactions
Succinate + Quinone => Fumarate + Hydroquinone. Quinone + Succinate <=> Hydroquinone + Fumarate (R02164, EC 1.3.5.1). Catalysed by succinate dehydrogenase flavoprotein subunit: APZ00_06345; succinate dehydrogenase iron-sulfur subunit: APZ00_06355; succinate dehydrogenase cytochrome b subunit: APZ00_06335; succinate dehydrogenase membrane anchor subunit: APZ00_06340.
Ubiquinone + NADH + H+ => Ubiquinol + NAD+. Ubiquinone + NADH + H+ + 4 H+ <=> Ubiquinol + NAD+ + 4 H+ (R11945, EC 7.1.1.2). Catalysed by NADH-quinone oxidoreductase subunit A: APZ00_17490; NADH-quinone oxidoreductase subunit B: APZ00_17495; NADH-quinone oxidoreductase subunit C: APZ00_17500; NADH-quinone oxidoreductase subunit D: APZ00_17505; NADH-quinone oxidoreductase subunit E: APZ00_17515; NADH-quinone oxidoreductase subunit F: APZ00_17520; NADH-quinone oxidoreductase subunit G: APZ00_17525; NADH-quinone oxidoreductase subunit H: APZ00_17530; NADH-quinone oxidoreductase subunit I: APZ00_17540; NADH-quinone oxidoreductase subunit J: APZ00_17545; NADH-quinone oxidoreductase subunit K: APZ00_17550; NADH-quinone oxidoreductase subunit L: APZ00_17555; NADH-quinone oxidoreductase subunit M: APZ00_17560; NADH-quinone oxidoreductase subunit N: APZ00_17565.

## Other genes on the map
APZ00_13375: ubiquinol-cytochrome c reductase iron-sulfur subunit [K00411; EC 7.1.1.8]
APZ00_13380: cytochrome B [K00412]
APZ00_13385: cytochrome C [K00413]
APZ00_01100: protoheme IX farnesyltransferase [K02257; EC 2.5.1.141]
APZ00_04140: cytochrome o ubiquinol oxidase subunit IV [K02300]
APZ00_01090: cytochrome B562 [K02276; EC 7.1.1.9]
APZ00_01105: cytochrome C oxidase subunit I [K02274; EC 7.1.1.9]
APZ00_11450: cytochrome B [K15408; EC 7.1.1.9]
APZ00_01110: cytochrome B [K02275; EC 7.1.1.9]
APZ00_11455: hypothetical protein [K02275; EC 7.1.1.9]
APZ00_01095: cytochrome C oxidase assembly protein [K02258]
APZ00_21910: heme A synthase [K02259; EC 1.17.99.9]
APZ00_00220: cytochrome C oxidase [K00404; EC 7.1.1.9]
APZ00_00215: peptidase S41 [K00405]
APZ00_00210: cytochrome C oxidase [K00407]
APZ00_00205: cytochrome C oxidase Cbb3 [K00406]
APZ00_04145: cytochrome o ubiquinol oxidase subunit III [K02299]
APZ00_04150: cytochrome o ubiquinol oxidase subunit I [K02298; EC 7.1.1.3]
APZ00_04155: cytochrome O ubiquinol oxidase [K02297; EC 7.1.1.3]
APZ00_02670: cytochrome d terminal oxidase subunit 1 [K00425; EC 7.1.1.7]
APZ00_22900: cytochrome d terminal oxidase subunit 1 [K00425; EC 7.1.1.7]
APZ00_02665: cytochrome d ubiquinol oxidase subunit 2 [K00426; EC 7.1.1.7]
APZ00_22895: cytochrome d ubiquinol oxidase subunit 2 [K00426; EC 7.1.1.7]
APZ00_02660: cyd operon protein YbgT [K00424; EC 7.1.1.7]
APZ00_22890: cyd operon protein YbgT [K00424; EC 7.1.1.7]
APZ00_01570: cytochrome C [K08738]
APZ00_05295: cytochrome C [K08738]
APZ00_05705: ATP synthase subunit alpha [K02111; EC 7.1.2.2, 7.2.2.1]
APZ00_05695: ATP synthase subunit beta [K02112; EC 7.1.2.2, 7.2.2.1]
APZ00_05700: ATP synthase F0F1 subunit gamma [K02115]
APZ00_05710: ATP synthase F0F1 subunit delta [K02113]
atpC (APZ00_05690): ATP synthase F0F1 subunit epsilon [K02114]
APZ00_01380: ATP synthase F0F1 subunit A [K02108]
APZ00_01365: ATP F0F1 synthase subunit B [K02109]
APZ00_01370: ATP F0F1 synthase subunit B' [K02109]
APZ00_01375: ATP F0F1 synthase subunit C [K02110]
APZ00_08170: inorganic pyrophosphatase [K01507; EC 3.6.1.1]
APZ00_18455: polyphosphate kinase [K00937; EC 2.7.4.1]
APZ00_08645: polyphosphate kinase [K22468; EC 2.7.4.34]
APZ00_14920: polyphosphate kinase [K22468; EC 2.7.4.34]

## Modules complete in this genome
Cytochrome c oxidase, cbb3-type (M00156)
Cytochrome bd ubiquinol oxidase (M00153)
NADH:quinone oxidoreductase, prokaryotes (M00144)
Succinate dehydrogenase, prokaryotes (M00149)
Cytochrome bc1 complex respiratory unit (M00151)
Cytochrome c oxidase, prokaryotes (M00155)
Cytochrome o ubiquinol oxidase (M00417)
F-type ATPase, prokaryotes and chloroplasts (M00157)
